# Carbohydrate metabolism > starch metabolism > biosynthesis > starch branching enzyme

Organism: Zoysia japonica ssp. nagirizaki
Source: MapMan bin assignment (PLAZA 5.0)

Genes assigned to this bin (2):
- Zjn_sc00058.1.g03530.1.sm.mkhc
- Zjn_sc00084.1.g00260.1.am.mkhc

Identifier: 3.2.2.5
Parent bin: Carbohydrate metabolism > starch metabolism > biosynthesis
